# Phytohormone action > abscisic acid > conjugation and degradation > abscisic acid hydroxylase

Organism: Lactuca sativa
Source: MapMan bin assignment (PLAZA 5.0)

Genes assigned to this bin (6):
- Lsat_1_v5_gn_6_77061
- Lsat_1_v5_gn_5_112600
- Lsat_1_v5_gn_9_23961
- Lsat_1_v5_gn_3_20400
- Lsat_1_v5_gn_8_73380
- Lsat_1_v5_gn_6_112000

Identifier: 11.1.3.2
Parent bin: Phytohormone action > abscisic acid > conjugation and degradation
